MapMan bin: Coenzyme metabolism > FMN/FAD biosynthesis > pyrimidine phosphatase (PyrP)
Species: Brassica oleracea
Database: MapMan bin assignment (PLAZA 5.0)
Identifier: 7.10.6
Parent bin: Coenzyme metabolism > FMN/FAD biosynthesis

Genes assigned to this bin (1):
- BolC9t56337H
